Chlorophyll biosynthesis in Chloroflexus islandicus

Class: Porphyrin-containing compound metabolism. Proteins placed by automatic annotation (unreviewed entries).

Member: magnesium-protoporphyrin IX monomethyl ester (oxidative) cyclase (EC 1.14.13.81). Genes: acsF (A6A03_16515, A0A178M7Q5)
  Mg-protoporphyrin IX 13-monomethyl ester + 3 NADPH + 3 O2 + 2 H(+) = 3,8-divinyl protochlorophyllide a + 3 NADP(+) + 5 H2O [RHEA:33235]
